RNA processing > RNA modification > tRNA methylation > TRM6-TRM61 tRNA adenosine-methyltransferase complex > component TRM61
Sorghum bicolor, MapMan bin assignment (PLAZA 5.0)

Identifier: 16.5.7.1.1
Parent bin: RNA processing > RNA modification > tRNA methylation > TRM6-TRM61 tRNA adenosine-methyltransferase complex

Genes assigned to this bin (1):
- LOC8066599 (tRNA (adenine(58)-N(1))-methyltransferase catalytic subunit TRMT61A)
